Reactions with no subsystem in Roseovarius azorensis DSM 100674
Subsystem of EMBL GEMs Roseovarius azorensis DSM 100674, a genome-scale metabolic model of Roseovarius azorensis DSM 100674. It holds 13 reactions and 9 genes.

1. Alcohol dehydrogenase (propanol) (ALCD3), EC 1.1.1.202
   NAD+ + 1-Propanol <=> H+ + NADH + Propanal  (cytosol)
   Genes: WP_093039266.1

2. Cystathionine b synthase (CYSTS_2)
   L-Homocysteine + L-Serine => H2O + L Cystathionine  (cytosol)

3. Cystathionine g lyase (CYSTGL_1)
   H2O + L Cystathionine => 2-Oxobutanoate + L-Cysteine + Ammonium  (cytosol)
   Genes: WP_093033478.1

4. SCYSSL (SCYSSL_1)
   2 Reduced glutathione + S-Sulfo-L-cysteine <=> L-Cysteine + Oxidized glutathione + H+ + Sulfite  (cytosol)

5. Biomass reaction (Growth)
   0.000215957 10-Formyltetrahydrofolate + 0.497466 L-Alanine + 0.000215957 S-Adenosyl-L-methionine + 0.286451 L-Arginine + 0.233442 L-Asparagine + 0.233442 L-Aspartate + 52.4155 ATP + 0.00504062 Calcium + 0.00504062 Chloride + 0.000557809 CoA + 9.68419e-05 Co2+ + 0.129292 CTP + 0.000686609 Cu2+ + 0.0886878 L-Cysteine + 0.0253397 DATP + 0.0261638 DCTP + 0.0261638 DGTP + 0.0253397 DTTP + 0.000215957 FAD + 0.00650293 Fe2+ + 0.00756142 Fe3+ + 0.254849 L-Glutamine + 0.254849 L-Glutamate + 0.59329 Glycine + 0.208303 GTP + 47.0666 H2O + 0.0917461 L-Histidine + 0.281354 L-Isoleucine + 0.189029 Potassium + 0.436303 L-Leucine + 0.332324 L-Lysine + 0.148832 L-Methionine + 0.00840103 Magnesium + 0.000215957 5,10-Methylenetetrahydrofolate + 0.000669178 Mn2+ + 9.68419e-05 Menaquinol 8 + 0.00177318 NAD+ + 0.000432883 NADP+ + 0.179414 L-Phenylalanine + 0.214074 L-Proline + 0.000215957 Pyridoxal 5'-phosphate + 0.000215957 Riboflavin + 0.208977 L-Serine + 0.004201 Sulfate + 0.000215957 5,6,7,8-Tetrahydrofolate + 0.000215957 Thiamine diphosphate + 0.245675 L-Threonine + 0.0550478 L-Tryptophan + 0.133541 L-Tyrosine + 0.0968419 Undecaprenyl-diphospho-N-acetylmuramoyl-(N-acetylglucosamine)-L-ala-D-glu-meso-2,6-diaminopimeloyl-D-ala-D-ala + 0.139553 UTP + 0.409798 L-Valine + 0.000330231 Zinc => 52.2462 ADP + 52.2462 H+ + 52.242 Phosphate + 0.749462 Diphosphate  (cytosol)

6. 3 hydroxyacyl CoA dehydratase  3 hydroxydodecanoyl CoA (ECOAH5_2)
   (S)-3-Hydroxydodecanoyl-CoA <=> H2O + Trans Dodec 2 enoyl CoA  (cytosol)
   Genes: WP_093035676.1

7. Glutaredoxin reductase (GRXR), EC 1.8.4.2
   Glutaredoxin (oxidized) + 2 Reduced glutathione => Glutaredoxin (reduced) + Oxidized glutathione  (cytosol)
   Genes: WP_093033082.1

8. 3 hydroxyacyl CoA dehydrogenase  acetoacetyl CoA (HACD1_2)
   Acetoacetyl-CoA + H+ + NADH <=> NAD+ + S 3 Hydroxybutyryl CoA  (cytosol)
   Genes: WP_093038293.1

9. 3 hydroxyacyl CoA dehydratase  3 hydroxybutanoyl CoA (ECOAH1_2)
   S 3 Hydroxybutyryl CoA <=> Crotonoyl-CoA + H2O  (cytosol)
   Genes: WP_093035676.1

10. 3-ketoacyl-CoA thiolase (KAT2), EC 2.3.1.9
   3-Oxohexanoyl-CoA + CoA => Acetyl-CoA + Butanoyl-CoA  (cytosol)
   Genes: WP_093036380.1

11. Hydroxymethylglutaryl CoA synthase (ir) (HMGCOASi), EC 2.3.3.10
   Acetoacetyl-CoA + Acetyl-CoA + H2O => CoA + H+ + Hydroxymethylglutaryl CoA  (cytosol)

12. Phosphoglycerate kinase (PGK_1)
   3-Phospho-D-glyceroyl phosphate + ADP <=> 3-Phospho-D-glycerate + ATP  (cytosol)
   Genes: WP_093038086.1

13. Phosphoglycerate mutase (PGM_1), EC 5.4.2.12
   3-Phospho-D-glycerate <=> D-Glycerate 2-phosphate  (cytosol)
   Genes: WP_093031213.1 or WP_093033753.1